Carbapenem biosynthesis - Francisella philomiragia GA01-2794
KEGG pathway fpz00332
Organism: Francisella philomiragia GA01-2794 (Prokaryotes > Bacteria > other Gammaproteobacteria > Francisella)
Projected from a reference pathway through KEGG orthologs, so not all of it need apply to this organism.
Class: Metabolism > Biosynthesis of other secondary metabolites

## Reactions
L-Glutamate => L-Glutamyl 5-phosphate. ATP + L-Glutamate <=> ADP + L-Glutamyl 5-phosphate (R00239, EC 2.7.2.11). Catalysed by glutamate 5-kinase: proB (LA55_189).
L-Glutamyl 5-phosphate => L-Glutamate 5-semialdehyde. L-Glutamate 5-semialdehyde + Orthophosphate + NADP+ <=> L-Glutamyl 5-phosphate + NADPH + H+ (R03313, EC 1.2.1.41). Catalysed by glutamate-5-semialdehyde dehydrogenase: proA (LA55_190).
